L-proline biosynthesis I (from L-glutamate)

Organism: Solanum tuberosum
Source: PotatoCyc table of 20230103 (computationally predicted pathway/genome database)

Identifier: PROSYN-PWY
Pathway class: L-proline Biosynthesis
Linked pathways: L-glutamate -> L-glutamate Biosynthesis
Evidence in the reference record: experimental

Reactions in order:
1. L-glutamate + ATP => γ-L-glutamyl 5-phosphate + ADP (EC 2.7.2.11; GLUTKIN-RXN)
   enzyme: glutamate 5-kinase, encoded by Soltu.DM.06G007050, Soltu.DM.08G010550, Soltu.DM.08G010560
2. γ-L-glutamyl 5-phosphate + NADPH + H+ => L-glutamate 5-semialdehyde + phosphate + NADP+ (EC 1.2.1.41; GLUTSEMIALDEHYDROG-RXN)
   enzyme: glutamate-5-semialdehyde dehydrogenase, encoded by Soltu.DM.06G007050, Soltu.DM.08G010550, Soltu.DM.08G010560
3. L-glutamate 5-semialdehyde <=> H+ + H2O + (S)-1-pyrroline-5-carboxylate (SPONTPRO-RXN; spontaneous)
4. (S)-1-pyrroline-5-carboxylate + NAD(P)H + 2 H+ => L-proline + NAD(P)+ (EC 1.5.1.2; PYRROLINECARBREDUCT-RXN)
   enzyme: pyrroline-5-carboxylate reductase, encoded by Soltu.DM.02G011510

Genes (4): Soltu.DM.06G007050, Soltu.DM.08G010550, Soltu.DM.08G010560, Soltu.DM.02G011510
